One subsystem of EMBL GEMs Amycolatopsis taiwanensis DSM 45107, a genome-scale metabolic model of Amycolatopsis taiwanensis DSM 45107: 9 reactions and 14 genes.
The model file names no subsystems; reactions are grouped by the subsystem or pathway that their identifiers have in BiGG, VMH, KEGG or MetaCyc, so a group may be only a fragment of its pathway.

1. D-serine dehydrogenase
   NADP+ + D-Serine ⇌ 2-Aminomalonate semialdehyde + H+ + NADPH  (cytosol)
   Genes: WP_027941167.1

2. L-serine dehydrogenase, EC 1.1.1.276
   NADP+ + L-Serine ⇌ 2-Aminomalonate semialdehyde + H+ + NADPH  (cytosol)
   Genes: WP_027941167.1

3. Phosphoglycerate dehydrogenase, EC 1.1.1.95
   3-Phospho-D-glycerate + NAD+ → 3-Phosphohydroxypyruvate + H+ + NADH  (cytosol)
   Genes: WP_027946241.1 or WP_027946880.1 or WP_084143295.1 or WP_084143504.1

4. Phosphoserine transaminase, EC 2.6.1.52
   3-Phosphohydroxypyruvate + L-Glutamate → 2-Oxoglutarate + O-Phospho-L-serine  (cytosol)
   Genes: WP_027944318.1

5. Phosphoserine phosphatase (L-serine), EC 3.1.3.3
   H2O + O-Phospho-L-serine → Phosphate + L-Serine  (cytosol)
   Genes: WP_027946155.1 or WP_084143084.1

6. Glycine hydroxymethyltransferase, reversible, EC 2.1.2.1
   L-Serine + 5,6,7,8-Tetrahydrofolate ⇌ Glycine + H2O + 5,10-Methylenetetrahydrofolate  (cytosol)
   Genes: WP_027942855.1 or WP_027946013.1

7. Glycine C-acetyltransferase, EC 2.3.1.37
   Acetyl-CoA + Glycine ⇌ L-2-Amino-3-oxobutanoate + CoA  (cytosol)
   Genes: WP_084144181.1

8. L-serine deaminase, EC 4.3.1.19
   L-Serine → Ammonium + Pyruvate  (cytosol)
   Genes: WP_027943028.1 or WP_027947263.1

9. L-threonine dehydrogenase, EC 1.1.1.103
   NAD+ + L-Threonine → L-2-Amino-3-oxobutanoate + H+ + NADH  (cytosol)
   Genes: WP_027943118.1

Genes: WP_027941167.1, WP_027942855.1, WP_027946013.1, WP_084144181.1, WP_027946241.1, WP_027946880.1, WP_084143295.1, WP_084143504.1, WP_027944318.1, WP_027946155.1, WP_084143084.1, WP_027943028.1, WP_027947263.1, WP_027943118.1

Subsystem: Glycine and Serine Metabolism